# Nitrotoluene degradation - Caldichromatium japonicum
KEGG pathway cjap00633
Organism: Caldichromatium japonicum (Prokaryotes > Bacteria > other Gammaproteobacteria > Caldichromatium)
The steps and any description are KEGG's general ones. This genome's genes are matched to them by orthology.
Class: Metabolism > Xenobiotics biodegradation and metabolism

## Reactions
- 2,4-Diamino-6-nitrotoluene <=> 2,4-Diamino-6-hydroxylaminotoluene (R08034, EC 1.12.99.6). Catalysed by hydrogenase large subunit: GWK36_11535, GWK36_04145; hydrogenase small subunit: GWK36_11540, GWK36_04130.
- 2,4-Diamino-6-hydroxylaminotoluene <=> 2,4,6-Triaminotoluene (R08035, EC 1.8.1.22). Catalysed by dissimilatory sulfite reductase alpha subunit: dsrA (GWK36_02290); dissimilatory sulfite reductase beta subunit: dsrB (GWK36_02295); dissimilatory sulfite reductase flavoprotein subunit: GWK36_02330.
